TCA cycle in Desulfitobacterium hafniense Y51

Genome GCF_000010045.1 (Clostridia); 12 of 16 orthologous groups present.

- GltA, Citrate synthase (COG0372; EC 2.3.3.16): DSY_RS23510 (WP_005807856.1, 455 aa)
  oxaloacetate + acetyl-CoA + H2O = citrate + CoA + H(+)
- AcnA, Aconitase A (COG1048; EC 4.2.1.3): DSY_RS22310 (WP_011461677.1, 783 aa)
  citrate = D-threo-isocitrate
- Icd, Isocitrate dehydrogenase (COG0538; EC 1.1.1.42): DSY_RS20620 (WP_005812388.1, 403 aa)
  D-threo-isocitrate + NADP(+) = 2-oxoglutarate + CO2 + NADPH
- LeuB, Isocitrate dehydrogenase (COG0473; EC 1.1.1.42): DSY_RS07285 (WP_005816724.1, 352 aa), DSY_RS19105 (WP_005809279.1, 374 aa)
  D-threo-isocitrate + NADP(+) = 2-oxoglutarate + CO2 + NADPH
- SucD, Succinyl-CoA synthetase, alpha subunit (COG0074; EC 6.2.1.5): DSY_RS01375 (WP_005808161.1, 292 aa), DSY_RS05305 (WP_005814068.1, 293 aa), DSY_RS10200 (WP_005812971.1, 298 aa)
  succinate + ATP + CoA = succinyl-CoA + ADP + phosphate
- SucC, Succinyl-CoA synthetase, beta subunit (COG0045; EC 6.2.1.5): DSY_RS01370 (WP_005808159.1, 372 aa), DSY_RS05300 (WP_005814067.1, 390 aa), DSY_RS10210 (WP_005812967.1, 425 aa)
  succinate + ATP + CoA = succinyl-CoA + ADP + phosphate
- SdhA, Succinate dehydrogenase, flavoprotein subunit (COG1053; EC 1.3.5.1): DSY_RS01535 (WP_011458983.1, 539 aa), DSY_RS01580 (WP_011458992.1, 523 aa), DSY_RS02775 (WP_035249686.1, 522 aa), DSY_RS03315 (WP_005809849.1, 657 aa), DSY_RS03925 (WP_041272240.1, 640 aa), DSY_RS03990 (WP_005808703.1, 578 aa), DSY_RS04130 (WP_041272246.1, 542 aa), DSY_RS04150 (WP_041272247.1, 566 aa), DSY_RS04795 (WP_011459402.1, 579 aa), DSY_RS04890 (WP_005813906.1, 590 aa), DSY_RS04895 (WP_011459421.1, 649 aa), DSY_RS05200 (WP_005814032.1, 571 aa), DSY_RS05255 (WP_005814052.1, 556 aa), DSY_RS05965 (WP_011459518.1, 519 aa), DSY_RS07380 (WP_035214609.1, 602 aa), DSY_RS07535 (WP_005816607.1, 596 aa), DSY_RS09690 (WP_005812060.1, 607 aa), DSY_RS13980 (WP_011460454.1, 515 aa), DSY_RS14060 (WP_041272443.1, 715 aa), DSY_RS15065 (WP_011460619.1, 577 aa), DSY_RS15490 (WP_148206729.1, 561 aa), DSY_RS16750 (WP_041272522.1, 598 aa), DSY_RS18680 (WP_005809087.1, 660 aa), DSY_RS19185 (WP_005809310.1, 586 aa), DSY_RS19495 (WP_041272571.1, 702 aa), DSY_RS19675 (WP_005809520.1, 718 aa), DSY_RS19835 (WP_242661951.1, 524 aa), DSY_RS20210 (WP_041272595.1, 541 aa), DSY_RS22435 (WP_005813627.1, 586 aa)
  a quinone + succinate = fumarate + a quinol
- SdhB/FrdB, Succinate dehydrogenase, Fe-S protein subunit (COG0479; EC 1.3.5.1): DSY_RS03995 (WP_005808702.1, 250 aa)
  a quinone + succinate = fumarate + a quinol
- TtdA, Fumarate hydratase class I, N-terminal domain (COG1951; EC 4.2.1.2): DSY_RS17240 (WP_005816933.1, 289 aa)
  (S)-malate = fumarate + H2O
- FumA, Fumarate hydratase class I, C-terminal domain (COG1838; EC 4.2.1.2): DSY_RS17235 (WP_015945199.1, 185 aa)
  (S)-malate = fumarate + H2O
- Mdh, Malate dehydrogenase (COG0039; EC 1.1.1.37): DSY_RS19090 (WP_011461218.1, 320 aa)
  (S)-malate + NAD(+) = oxaloacetate + NADH + H(+)
- AllD, Malate dehydrogenase (COG2055; EC 1.1.1.37): DSY_RS17315 (WP_041272527.1, 346 aa), DSY_RS18415 (WP_242659961.1, 352 aa)
  (S)-malate + NAD(+) = oxaloacetate + NADH + H(+)
Not found in this genome: AcnB (COG1049), IcdM (COG2838), SucA (COG0567), FumC (COG0114)
